# Carbon fixation pathways in prokaryotes - Halosimplex pelagicum
KEGG pathway hpel00720
Organism: Halosimplex pelagicum (Prokaryotes > Archaea > Methanobacteriota > Halosimplex)
Derived from the reference map by orthology, which does not show that the pathway is active here.
Class: Metabolism > Energy metabolism

Reductive citrate cycle (Arnon-Buchanan cycle) (module M00173, partly present)
1. Acetyl-CoA => Pyruvate. 2 Reduced ferredoxin + Acetyl-CoA + CO2 + 2 H+ <=> 2 Oxidized ferredoxin + Pyruvate + CoA (R01196, EC 1.2.7.1, 1.2.7.11). Catalysed by pyruvate ferredoxin oxidoreductase alpha subunit: HZS54_14380; pyruvate ferredoxin oxidoreductase beta subunit: HZS54_14385; 2-oxoglutarate/2-oxoacid ferredoxin oxidoreductase subunit alpha: HZS54_22305; 2-oxoglutarate/2-oxoacid ferredoxin oxidoreductase subunit beta: HZS54_22300.
2. Pyruvate => Phosphoenolpyruvate. ATP + Pyruvate + H2O <=> AMP + Phosphoenolpyruvate + Orthophosphate (R00199, EC 2.7.9.2). Catalysed by pyruvate, water dikinase: ppsA (HZS54_09950).
3. Phosphoenolpyruvate => Oxaloacetate. Orthophosphate + Oxaloacetate <=> H2O + Phosphoenolpyruvate + CO2 (R00345, EC 4.1.1.31). Catalysed by phosphoenolpyruvate carboxylase: ppc (HZS54_19205).
4. Oxaloacetate => (S)-Malate. (S)-Malate + NAD+ <=> Oxaloacetate + NADH + H+ (R00342, EC 1.1.1.37). Catalysed by malate dehydrogenase: HZS54_03735.
5. (S)-Malate <=> Fumarate. (S)-Malate <=> Fumarate + H2O (R01082, EC 4.2.1.2). Catalysed by fumarate hydratase, class II: HZS54_00810.
6. Fumarate <=> Succinate. Quinone + Succinate <=> Hydroquinone + Fumarate (R02164, EC 1.3.5.1). Catalysed by succinate dehydrogenase flavoprotein subunit: HZS54_21255; succinate dehydrogenase iron-sulfur subunit: HZS54_21260; succinate dehydrogenase cytochrome b subunit: sdhC (HZS54_21270); succinate dehydrogenase membrane anchor subunit: HZS54_21265.
7. Succinate => Succinyl-CoA. ATP + Succinate + CoA <=> ADP + Orthophosphate + Succinyl-CoA (R00405, EC 6.2.1.5). Catalysed by succinyl-CoA synthetase alpha subunit: sucD (HZS54_15135); succinyl-CoA synthetase beta subunit: sucC (HZS54_15130).
8. Succinyl-CoA => 2-Oxoglutarate. 2 Reduced ferredoxin + Succinyl-CoA + CO2 + 2 H+ <=> 2 Oxidized ferredoxin + 2-Oxoglutarate + CoA (R01197, EC 1.2.7.11, 1.2.7.3). Catalysed by 2-oxoglutarate/2-oxoacid ferredoxin oxidoreductase subunit alpha: HZS54_22305; 2-oxoglutarate/2-oxoacid ferredoxin oxidoreductase subunit beta: HZS54_22300.
9. 2-Oxoglutarate => Isocitrate. Isocitrate + NADP+ <=> 2-Oxoglutarate + CO2 + NADPH + H+ (R00267, EC 1.1.1.42). Catalysed by isocitrate dehydrogenase: icd (HZS54_01375).
10. Isocitrate => cis-Aconitate. Isocitrate <=> cis-Aconitate + H2O (R01900, EC 4.2.1.3). Catalysed by aconitate hydratase A / 2-methylisocitrate dehydratase: HZS54_00490.
11. cis-Aconitate => Citrate. Citrate <=> cis-Aconitate + H2O (R01325, EC 4.2.1.3). Catalysed by aconitate hydratase A / 2-methylisocitrate dehydratase: HZS54_00490.
12. Citrate => (3S)-Citryl-CoA. Reaction R01322. No gene is listed for this step.
13. (3S)-Citryl-CoA => Oxaloacetate + Acetyl-CoA. Reaction R00354. No gene is listed for this step.

Dicarboxylate-hydroxybutyrate cycle (module M00374, partly present)
1. Acetyl-CoA => Pyruvate. Reaction R01196 (HZS54_14380, HZS54_14385, HZS54_22305, HZS54_22300), as in step 1 of module M00173.
2. Pyruvate => Phosphoenolpyruvate. Reaction R00199 (ppsA), as in step 2 of module M00173.
3. Phosphoenolpyruvate => Oxaloacetate. Reaction R00345 (ppc), as in step 3 of module M00173.
4. Oxaloacetate => (S)-Malate. Reaction R00342 (HZS54_03735), as in step 4 of module M00173.
5. (S)-Malate <=> Fumarate. Reaction R01082 (HZS54_00810), as in step 5 of module M00173.
6. Fumarate <=> Succinate. Reaction R02164 (HZS54_21255, HZS54_21260, sdhC, HZS54_21265), as in step 6 of module M00173.
7. Succinate => Succinyl-CoA. Reaction R00405 (sucD, sucC), as in step 7 of module M00173.
8. Succinyl-CoA => Succinate semialdehyde. Reaction R09280. No gene is listed for this step.
9. Succinate semialdehyde => 4-Hydroxybutanoic acid. Reaction R09281. No gene is listed for this step.
10. 4-Hydroxybutanoic acid => 4-Hydroxybutyryl-CoA. Reaction R09279. No gene is listed for this step.
11. 4-Hydroxybutyryl-CoA => Crotonoyl-CoA. Reaction R10782. No gene is listed for this step.
12. Crotonoyl-CoA => (S)-3-Hydroxybutanoyl-CoA. (S)-3-Hydroxybutanoyl-CoA <=> Crotonoyl-CoA + H2O (R03026, EC 4.2.1.17). Catalysed by enoyl-CoA hydratase / 3-hydroxyacyl-CoA dehydrogenase: HZS54_21310.
13. (S)-3-Hydroxybutanoyl-CoA => Acetoacetyl-CoA. (S)-3-Hydroxybutanoyl-CoA + NAD+ <=> Acetoacetyl-CoA + NADH + H+ (R01975, EC 1.1.1.35). Catalysed by enoyl-CoA hydratase / 3-hydroxyacyl-CoA dehydrogenase: HZS54_21310.
14. Acetoacetyl-CoA => Acetyl-CoA. 2 Acetyl-CoA <=> CoA + Acetoacetyl-CoA (R00238, EC 2.3.1.9). Catalysed by acetyl-CoA C-acetyltransferase: HZS54_13595, HZS54_18640, HZS54_23355.

Further reactions
- (S)-Methylmalonyl-CoA => (R)-Methylmalonyl-CoA. (R)-Methylmalonyl-CoA <=> (S)-Methylmalonyl-CoA (R02765, EC 5.1.99.1). Catalysed by methylmalonyl-CoA/ethylmalonyl-CoA epimerase: mce (HZS54_20840).
- (R)-Methylmalonyl-CoA <=> Succinyl-CoA (R00833, EC 5.4.99.2). Catalysed by methylmalonyl-CoA mutase, N-terminal domain: HZS54_14430, HZS54_20835; methylmalonyl-CoA mutase, C-terminal domain: HZS54_13575.
- L-erythro-3-Methylmalyl-CoA => 2-Methylfumaryl-CoA. L-erythro-3-Methylmalyl-CoA <=> 2-Methylfumaryl-CoA + H2O (R05076, EC 4.2.1.148). Catalysed by 2-methylfumaryl-CoA hydratase: HZS54_23490.
- 10-Formyltetrahydrofolate => 5,10-Methenyltetrahydrofolate. 5,10-Methenyltetrahydrofolate + H2O <=> 10-Formyltetrahydrofolate + H+ (R01655, EC 3.5.4.9). Catalysed by methylenetetrahydrofolate dehydrogenase (NADP+) / methenyltetrahydrofolate cyclohydrolase: folD (HZS54_21005).
- 5,10-Methenyltetrahydrofolate => 5,10-Methylenetetrahydrofolate. 5,10-Methylenetetrahydrofolate + NADP+ <=> 5,10-Methenyltetrahydrofolate + NADPH (R01220, EC 1.5.1.5). Catalysed by methylenetetrahydrofolate dehydrogenase (NADP+) / methenyltetrahydrofolate cyclohydrolase: folD.
- Acetate => Acetyl-CoA. ATP + Acetate + CoA <=> AMP + Diphosphate + Acetyl-CoA (R00235, EC 6.2.1.1). Catalysed by acetyl-CoA synthetase: HZS54_14480, acs (HZS54_14490), HZS54_22555.
